Pathway: Methane metabolism - Mycolicibacterium arabiense
KEGG pathway marz00680
Organism: Mycolicibacterium arabiense (Prokaryotes > Bacteria > Actinomycetota > Mycolicibacterium)
The steps and any description are KEGG's general ones. This genome's genes are matched to them by orthology.
Class: Metabolism > Energy metabolism

[Serine biosynthesis, glycerate-3P => serine (module M00020, complete in this genome)]
(1) 3-Phospho-D-glycerate => 3-Phosphonooxypyruvate. 3-Phospho-D-glycerate + NAD+ <=> 3-Phosphonooxypyruvate + NADH + H+ (R01513, EC 1.1.1.95). Catalysed by D-3-phosphoglycerate dehydrogenase / 2-oxoglutarate reductase: serA_1 (MARA_19410), MARA_29320.
(2) 3-Phosphonooxypyruvate => O-Phospho-L-serine. O-Phospho-L-serine + 2-Oxoglutarate <=> 3-Phosphonooxypyruvate + L-Glutamate (R04173, EC 2.6.1.52). Catalysed by phosphoserine aminotransferase: serC (MARA_50520).
(3) O-Phospho-L-serine => L-Serine. O-Phospho-L-serine + H2O <=> L-Serine + Orthophosphate (R00582, EC 3.1.3.3). Catalysed by phosphoserine phosphatase: serB (MARA_20020).

[F420 biosynthesis, archaea (module M00378, partly present)]
(1) 5-Amino-6-(1-D-ribitylamino)uracil => 5-Amino-5-(4-hydroxybenzyl)-6-(D-ribitylimino)-5,6-dihydrouracil. 5-Amino-6-(1-D-ribitylamino)uracil + L-Tyrosine + S-Adenosyl-L-methionine <=> 5-Amino-5-(4-hydroxybenzyl)-6-(D-ribitylimino)-5,6-dihydrouracil + Iminoglycine + L-Methionine + 5'-Deoxyadenosine (R12161, EC 2.5.1.147). Catalysed by FO synthase: fbiC (MARA_55100).
(2) 5-Amino-5-(4-hydroxybenzyl)-6-(D-ribitylimino)-5,6-dihydrouracil => 7,8-Didemethyl-8-hydroxy-5-deazariboflavin. 5-Amino-5-(4-hydroxybenzyl)-6-(D-ribitylimino)-5,6-dihydrouracil + S-Adenosyl-L-methionine <=> 7,8-Didemethyl-8-hydroxy-5-deazariboflavin + Ammonia + L-Methionine + 5'-Deoxyadenosine (R12162, EC 4.3.1.32). Catalysed by FO synthase: fbiC.
(3) New starting compound: (2S)-2-Phospholactate => (2S)-Lactyl-2-diphospho-5'-guanosine. (2S)-2-Phospholactate + GTP <=> (2S)-Lactyl-2-diphospho-5'-guanosine + Diphosphate (R09397, EC 2.7.7.68). Catalysed by 2-phospho-L-lactate/phosphoenolpyruvate guanylyltransferase: cofC (MARA_19270).
(4) (2S)-Lactyl-2-diphospho-5'-guanosine + 7,8-Didemethyl-8-hydroxy-5-deazariboflavin => Coenzyme F420-0. 7,8-Didemethyl-8-hydroxy-5-deazariboflavin + (2S)-Lactyl-2-diphospho-5'-guanosine <=> Coenzyme F420-0 + GMP (R09398, EC 2.7.8.28). Catalysed by LPPG:FO 2-phospho-L-lactate transferase: cofD (MARA_24290).
(5) Coenzyme F420-0 => Coenzyme F420-1. Coenzyme F420-0 + GTP + L-Glutamate <=> Coenzyme F420-1 + GDP + Orthophosphate (R09399, EC 6.3.2.31). Catalysed by dehydro coenzyme F420 reductase / coenzyme F420-0:L-glutamate ligase / coenzyme F420-1:gamma-L-glutamate ligase: fbiB (MARA_24300).
(6) Coenzyme F420-1 => Coenzyme F420. Coenzyme F420-1 + GTP + L-Glutamate <=> Coenzyme F420 + GDP + Orthophosphate (R09400, EC 6.3.2.34). Catalysed by dehydro coenzyme F420 reductase / coenzyme F420-0:L-glutamate ligase / coenzyme F420-1:gamma-L-glutamate ligase: fbiB.

[Formaldehyde assimilation, ribulose monophosphate pathway (module M00345, partly present)]
(1) D-Ribulose 5-phosphate + Formaldehyde => D-arabino-Hex-3-ulose 6-phosphate. Reaction R05338. No gene is listed for this step.
(2) D-arabino-Hex-3-ulose 6-phosphate => D-Fructose 6-phosphate. Reaction R05339. No gene is listed for this step.
(3) D-Fructose 6-phosphate => D-Fructose 1,6-bisphosphate. ATP + D-Fructose 6-phosphate <=> ADP + D-Fructose 1,6-bisphosphate (R00756, EC 2.7.1.11). Catalysed by ATP-dependent phosphofructokinase / diphosphate-dependent phosphofructokinase: pfkA (MARA_19570).
(4) D-Fructose 1,6-bisphosphate <=> D-Glyceraldehyde 3-phosphate. D-Fructose 1,6-bisphosphate <=> Glycerone phosphate + D-Glyceraldehyde 3-phosphate (R01068, EC 4.1.2.13). Catalysed by fructose-bisphosphate aldolase, class II: MARA_16930, fbaA (MARA_32880), MARA_39820, MARA_41320.

[Further reactions]
Glycine => L-Serine. 5,10-Methylenetetrahydrofolate + Glycine + H2O <=> Tetrahydrofolate + L-Serine (R00945, EC 2.1.2.1). Catalysed by glycine hydroxymethyltransferase: glyA (MARA_54190).
2-Phospho-D-glycerate <=> Phosphoenolpyruvate. 2-Phospho-D-glycerate <=> Phosphoenolpyruvate + H2O (R00658, EC 4.2.1.11). Catalysed by enolase 1/2/3: eno (MARA_52830).
Phosphoenolpyruvate => Oxaloacetate. Orthophosphate + Oxaloacetate <=> H2O + Phosphoenolpyruvate + CO2 (R00345, EC 4.1.1.31). Catalysed by phosphoenolpyruvate carboxylase: ppc (MARA_13630).
5,10-Methylenetetrahydromethanopterin => 5-Methyl-5,6,7,8-tetrahydromethanopterin. 5,10-Methylenetetrahydromethanopterin + Reduced coenzyme F420 <=> 5-Methyl-5,6,7,8-tetrahydromethanopterin + Coenzyme F420 (R04464, EC 1.5.98.2). Catalysed by 5,10-methylenetetrahydromethanopterin reductase: MARA_16780, MARA_35350, MARA_40190.
Acetate <=> Acetyl phosphate. ATP + Acetate <=> ADP + Acetyl phosphate (R00315, EC 2.7.2.1). Catalysed by acetate kinase: ackA (MARA_32540).
Acetyl phosphate <=> Acetyl-CoA. Acetyl-CoA + Orthophosphate <=> CoA + Acetyl phosphate (R00230, EC 2.3.1.8). Catalysed by phosphate acetyltransferase: pta (MARA_32550).
Acetate <=> Acetyl-CoA. ATP + Acetate + CoA <=> AMP + Diphosphate + Acetyl-CoA (R00235, EC 6.2.1.1). Catalysed by acetyl-CoA synthetase: acsA_1 (MARA_00950), acsA_2 (MARA_01970), MARA_02380, MARA_46360, MARA_50880.
D-Fructose 1,6-bisphosphate => D-Fructose 6-phosphate. D-Fructose 1,6-bisphosphate + H2O <=> D-Fructose 6-phosphate + Orthophosphate (R00762, EC 3.1.3.11). Catalysed by fructose-1,6-bisphosphatase II: glpX (MARA_54250).
L-Serine => 5,10-Methylenetetrahydromethanopterin. L-Serine + 5,6,7,8-Tetrahydromethanopterin <=> 5,10-Methylenetetrahydromethanopterin + Glycine + H2O (R09099, EC 2.1.2.1). Catalysed by glycine hydroxymethyltransferase: glyA.
2-Phospho-D-glycerate <=> 3-Phospho-D-glycerate (R01518, EC 5.4.2.11). Catalysed by 2,3-bisphosphoglycerate-dependent phosphoglycerate mutase: gpmA (MARA_31430).
Phosphoenolpyruvate => Enolpyruvoyl-2-diphospho-5'-guanosine. Phosphoenolpyruvate + GTP <=> Enolpyruvoyl-2-diphospho-5'-guanosine + Diphosphate (R12646, EC 2.7.7.105). Catalysed by 2-phospho-L-lactate/phosphoenolpyruvate guanylyltransferase: cofC.
Enolpyruvoyl-2-diphospho-5'-guanosine + 7,8-Didemethyl-8-hydroxy-5-deazariboflavin => Dehydro coenzyme F420-0. Enolpyruvoyl-2-diphospho-5'-guanosine + 7,8-Didemethyl-8-hydroxy-5-deazariboflavin <=> GMP + Dehydro coenzyme F420-0 (R12648, EC 2.7.8.28). Catalysed by LPPG:FO 2-phospho-L-lactate transferase: cofD.
Dehydro coenzyme F420-0 => Coenzyme F420-0. Coenzyme F420-0 + FMN <=> Dehydro coenzyme F420-0 + Reduced FMN (R12720, EC 1.3.8.17). Catalysed by dehydro coenzyme F420 reductase / coenzyme F420-0:L-glutamate ligase / coenzyme F420-1:gamma-L-glutamate ligase: fbiB.
Formaldehyde => Formate. Formaldehyde + NAD+ + H2O <=> Formate + NADH + H+ (R00604, EC 1.2.1.46). Catalysed by glutathione-independent formaldehyde dehydrogenase: fdhA-2 (MARA_10910).
S-(Hydroxymethyl)glutathione => S-Formylglutathione. S-(Hydroxymethyl)glutathione + NAD+ <=> S-Formylglutathione + NADH + H+ (R06983, EC 1.1.1.284). Catalysed by S-(hydroxymethyl)glutathione dehydrogenase / alcohol dehydrogenase: MARA_36700, MARA_49240.
Methylamine => N-Methyl-L-glutamate. Methylamine + L-Glutamate <=> Ammonia + N-Methyl-L-glutamate (R01586, EC 2.1.1.21). Catalysed by methylamine---glutamate N-methyltransferase subunit A: MARA_45750; methylamine---glutamate N-methyltransferase subunit B: MARA_45740; methylamine---glutamate N-methyltransferase subunit C: MARA_45730.

[Modules complete in this genome]
Serine biosynthesis, glycerate-3P => serine (M00020)
